One subsystem of EMBL GEMs Mycobacterium lepromatosis Mx1 22A, a genome-scale metabolic model of Mycobacterium lepromatosis Mx1 22A: 12 reactions and 12 genes.
The model file names no subsystems; reactions are grouped by the subsystem or pathway that their identifiers have in BiGG, VMH, KEGG or MetaCyc, so a group may be only a fragment of its pathway.

reaction | equation | compartment | EC | gene rule | PMID
Aspartate kinase | L-Aspartate + ATP <=> 4-Phospho-L-aspartate + ADP | cytosol | 2.7.2.4 | WP_045843741.1 | -
Aspartate-semialdehyde dehydrogenase | L-Aspartate 4-semialdehyde + NADP+ + Phosphate <=> 4-Phospho-L-aspartate + H+ + NADPH | cytosol | 1.2.1.11 | WP_045843740.1 | -
Homoserine dehydrogenase (NADPH) | L-Homoserine + NADP+ <=> L-Aspartate 4-semialdehyde + H+ + NADPH | cytosol | 1.1.1.3 | WP_045842924.1 | -
Dihydrodipicolinate synthase | L-Aspartate 4-semialdehyde + Pyruvate => 2,3-Dihydrodipicolinate + H+ + 2 H2O | cytosol | - | WP_045843211.1 | -
Dihydrodipicolinate reductase (NADPH) | 2,3-Dihydrodipicolinate + H+ + NADPH => NADP+ + 2,3,4,5-Tetrahydrodipicolinate | cytosol | 1.3.1.26 | WP_045843216.1 | -
Tetrahydrodipicolinate succinylase | H2O + Succinyl-CoA + 2,3,4,5-Tetrahydrodipicolinate => CoA + N-Succinyl-2-L-amino-6-oxoheptanedioate | cytosol | 2.3.1.117 | WP_045842874.1 | -
Succinyldiaminopimelate transaminase | 2-Oxoglutarate + N-Succinyl-LL-2,6-diaminoheptanedioate <=> L-Glutamate + N-Succinyl-2-L-amino-6-oxoheptanedioate | cytosol | 2.6.1.17 | WP_045843193.1 | -
Homoserine kinase | ATP + L-Homoserine => ADP + H+ + O-Phospho-L-homoserine | cytosol | 2.7.1.39 | WP_045842956.1 | -
Threonine synthase | H2O + O-Phospho-L-homoserine => Phosphate + L-Threonine | cytosol | 4.2.3.1 | WP_045842925.1 | -
Succinyl-diaminopimelate desuccinylase | H2O + N-Succinyl-LL-2,6-diaminoheptanedioate => LL-2,6-Diaminoheptanedioate + Succinate | cytosol | 3.5.1.18 | WP_045842875.1 | -
Diaminopimelate epimerase | LL-2,6-Diaminoheptanedioate <=> Meso-2,6-Diaminoheptanedioate | cytosol | 5.1.1.7 | WP_045842832.1 | -
Diaminopimelate decarboxylase | Meso-2,6-Diaminoheptanedioate + H+ => CO2 + L-Lysine | cytosol | 4.1.1.20 | WP_045842923.1 | -

Genes: WP_045843740.1, WP_045843741.1, WP_045842923.1, WP_045842832.1, WP_045843216.1, WP_045843211.1, WP_045842924.1, WP_045842956.1, WP_045842875.1, WP_045843193.1, WP_045842874.1, WP_045842925.1

Subsystem: Threonine and Lysine Metabolism